L-glutamate biosynthesis via GLT pathway in Penaeus vannamei

Class: Amino-acid biosynthesis. Proteins placed by automatic annotation (unreviewed entries).

Sub-pathway: L-glutamate from 2-oxoglutarate and L-glutamine (NAD(+) route)
Step 1 of 1: glutamate synthase (NADH) (EC 1.4.1.14). Genes: C7M84_023714 (A0A423U330)
  2 L-glutamate + NAD(+) = L-glutamine + 2-oxoglutarate + NADH + H(+) [RHEA:13753]
